Nucleotides and nucleic acids in Bacillus coahuilensis m4 4
Subsystem of EMBL GEMs Bacillus coahuilensis m4 4, a genome-scale metabolic model of Bacillus coahuilensis m4 4. It holds 9 reactions and 5 genes.
The model file names no subsystems; reactions are grouped by the subsystem or pathway that their identifiers have in BiGG, VMH, KEGG or MetaCyc, so a group may be only a fragment of its pathway.

reaction | equation | compartment | EC | gene rule | PMID
3NUCLE1: 3  nucleotidase  3  AMP | H2O + 3'-AMP => Adenosine + Phosphate | cytosol | 3.1.3.6 | WP_010170662.1 | -
ADADir: Deoxycytidine kinase | ATP + Deoxycytidine => ADP + DCMP + H+ | cytosol | 2.7.1.145, 2.7.1.213, 2.7.1.74 | WP_010169465.1 | -
DINSK: Deoxyinosine kinase | ATP + Deoxyinosine => ADP + DIMP | cytosol | - | WP_010169462.1 | -
NADK1: NAD kinase  GTP | GTP + Nicotinamide adenine dinucleotide => GDP + H+ + Nicotinamide adenine dinucleotide phosphate | cytosol | 2.7.1.23 | WP_010171611.1 | -
NADK2: NAD kinase  dATP | DATP + Nicotinamide adenine dinucleotide => DADP + H+ + Nicotinamide adenine dinucleotide phosphate | cytosol | 2.7.1.23 | WP_010171611.1 | -
NADK3: NAD kinase  dGTP | DGTP + Nicotinamide adenine dinucleotide => DGDP + H+ + Nicotinamide adenine dinucleotide phosphate | cytosol | 2.7.1.23 | WP_010171611.1 | -
NADK4: NAD kinase  dCTP | DCTP + Nicotinamide adenine dinucleotide => DCDP + H+ + Nicotinamide adenine dinucleotide phosphate | cytosol | 2.7.1.23 | WP_010171611.1 | -
NADK5: NAD kinase  dTTP | DTTP + Nicotinamide adenine dinucleotide => DTDP + H+ + Nicotinamide adenine dinucleotide phosphate | cytosol | 2.7.1.23 | WP_010171611.1 | -
PRAIS_1: Phosphoribosylaminoimidazole synthetase | ATP + 2-(Formamido)-N1-(5-phospho-D-ribosyl)acetamidine => ADP + 5-amino-1-(5-phospho-D-ribosyl)imidazole + H+ + Phosphate | cytosol | 6.3.3.1 | WP_010170675.1 | -